clstn3
Organism: Xenopus tropicalis

Ligands in cell-cell communication lists:
nrxn1: listed by ConnectomeDB2025; inferred from the human pair; PMID 32434929
nrxn2: listed by ConnectomeDB2025; inferred from the human pair; PMID 32434929
nrxn3: listed by ConnectomeDB2025; inferred from the human pair; PMID 32434929